Organism: Filimonas lacunae NBRC 104114, genome GCF_002355595.1 (Bacteroidota); 6 of 25 orthologous groups of one pathway present.

- TssG, Type VI secretion system baseplate component TssG (COG3520): FLA_RS06705 (WP_076380025.1, 310 aa)
- TssI, Type VI secretion system spike component VgrG/TssI (COG3501): FLA_RS09680 (WP_076380278.1, 601 aa), FLA_RS10965 (WP_084206352.1, 717 aa), FLA_RS12660 (WP_076380871.1, 174 aa), FLA_RS30090 (WP_076379751.1, 601 aa)
- TssK, Type VI secretion system baseplate component TssK/ImpJ/VasE (COG3522): FLA_RS30045 (WP_076379759.1, 392 aa)
- TssN, Type VI secretion system transmembrane protein TssN (COG6047): FLA_RS06700 (WP_076380026.1, 299 aa), FLA_RS30040 (WP_076379854.1, 288 aa)
- TssO, Type VI secretion system transmembrane protein TssO (COG6048): FLA_RS06740 (WP_076380018.1, 174 aa), FLA_RS06745 (WP_076380017.1, 169 aa), FLA_RS30050 (WP_076379758.1, 171 aa)
- PAAR, Type VI secretion system tip component, contains N-terminal Pro-Ala-Ala-Arg (PAAR) domain (COG4104): FLA_RS09685 (WP_076380279.1, 98 aa)
Not found in this genome: TssA (COG3515), TssB (COG3516), TssC (COG3517), TssD (COG3157), TssE (COG3518), TssF (COG3519), TssJ (COG3521), TssL (COG3455), TssM (COG3523), Fha1 (COG3456), TagF (COG3913), TagJ (COG4455), TagO (COG6040), Tai4 (COG6045), Tsi6 (COG6042), Tsi6 (COG6043), TsiV (COG6046), Tae4 (COG6044), VasL (COG6041)

Pathway or system: Type VI secretion system.
